Organism: Amycolatopsis acidicola. Proteins placed by automatic annotation (unreviewed entries).

Sub-pathway: (S)-ureidoglycolate from allantoate (aminidohydrolase route)
Step 1 of 1: allantoicase (EC 3.5.3.4). Genes: alc (FPZ12_039005, A0A5N0UTE3), alc (FPZ12_005080, A0A5N0VM62)
  allantoate + H2O = (S)-ureidoglycolate + urea [RHEA:11016]

Pathway: (S)-allantoin degradation (nitrogen metabolism) in Amycolatopsis acidicola.
